Pyrimidine metabolism in Lactobacillus sp.
Subsystem of Lactobacillus sp. strain OTU4228 (Tjmoutinho/Lactobacillus), a genome-scale metabolic model of Lactobacillus sp.. It holds 36 reactions and 33 genes.
The model file names no subsystems; reactions are grouped by the subsystem or pathway that their identifiers have in BiGG, VMH, KEGG or MetaCyc, so a group may be only a fragment of its pathway.

- ATP + CMP + H+ <-> ADP + CDP in the cytosol. ATP:CMP phosphotransferase (EC 2.7.4.14, 2.7.4.25), encoded by 1591_._6_._peg_._885.
- CDP + trdrd -> H2O + dCDP + trdox in the cytosol. 2'-Deoxycytidine diphosphate:oxidized-thioredoxin 2'-oxidoreductase (EC 1.17.4.1), encoded by 1591_._6_._peg_._1698.
- ATP + H+ + dCMP <-> ADP + dCDP in the cytosol. ATP:dCMP phosphotransferase (EC 2.7.4.14, 2.7.4.25), encoded by 1591_._6_._peg_._885.
- NADPH + H+ + trdox <-> NADP + trdrd in the cytosol. NADPH:oxidized-thioredoxin oxidoreductase (EC 1.6.4.5, 1.8.1.9), encoded by 1591_._6_._peg_._368 or 1591_._6_._peg_._599.
- CTP + trdrd -> H2O + dCTP + trdox in the cytosol. 2'-Deoxyuridine 5'-triphosphate:oxydized-thioredoxin 2'-oxidoreductase (EC 1.17.4.2), encoded by 1591_._6_._peg_._99.
- UTP + trdrd -> H2O + dUTP + trdox in the cytosol. 2'-Deoxyuridine 5'-triphosphate:oxydized-thioredoxin 2'-oxidoreductase (EC 1.17.4.2), encoded by 1591_._6_._peg_._99.
- H2O + dUTP -> PPi + 2 H+ + dUMP in the cytosol. dUTP nucleotidohydrolase (EC 3.6.1.19, 3.6.1.23), encoded by 1591_._6_._peg_._271.
- ATP + Deoxyuridine <-> ADP + H+ + dUMP in the cytosol. ATP:deoxyuridine 5'-phosphotransferase (EC 2.7.1.21), encoded by 1591_._6_._peg_._674.
- ATP + H+ + dUMP <-> ADP + dUDP in the cytosol. ATP:dUMP phosphotransferase (EC 2.7.4.4, 2.7.4.9), encoded by 1591_._6_._peg_._1294.
- 5-10-Methylenetetrahydrofolate + dUMP -> dTMP + Dihydrofolate in the cytosol. 5,10-Methylenetetrahydrofolate:dUMP C-methyltransferase (EC 2.1.1.45), encoded by 1591_._6_._peg_._818.
- ATP + Thymidine <-> ADP + H+ + dTMP in the cytosol. ATP:thymidine 5'-phosphotransferase (EC 2.7.1.21), encoded by 1591_._6_._peg_._674.
- ATP + H+ + dTMP <-> ADP + dTDP in the cytosol. ATP:dTMP phosphotransferase (EC 2.7.4.12, 2.7.4.13, 2.7.4.9), encoded by 1591_._6_._peg_._307.
- UDP + trdrd -> H2O + dUDP + trdox in the cytosol. 2'-Deoxyuridine 5'-diphosphate:oxidized-thioredoxin 2'-oxidoreductase (EC 1.17.4.1), encoded by 1591_._6_._peg_._1698.
- H2O + H+ + dCMP -> NH3 + dUMP in the cytosol. dCMP aminohydrolase (EC 3.5.4.12), encoded by 1591_._6_._peg_._154.
- PRPP + Orotate -> PPi + H+ + Orotidylic acid in the cytosol. Orotidine-5'-phosphate:diphosphate phospho-alpha-D-ribosyl-transferase (EC 2.4.2.10), encoded by 1591_._6_._peg_._1339 or 1591_._6_._peg_._1484.
- H+ + Orotidylic acid -> CO2 + UMP in the cytosol. orotidine-5'-phosphate carboxy-lyase (UMP-forming) (EC 4.1.1.23), encoded by 1591_._6_._peg_._1338.
- GTP + Uridine <-> GDP + H+ + UMP in the cytosol. GTP:uridine 5'-phosphotransferase (EC 2.7.1.48), encoded by 1591_._6_._peg_._509.
- ATP + H+ + UMP <-> ADP + UDP in the cytosol. ATP:UMP phosphotransferase (EC 2.7.4.14, 2.7.4.22, 2.7.4.4), encoded by 1591_._6_._peg_._245 or 1591_._6_._peg_._1294.
- ATP + Uridine <-> ADP + H+ + UMP in the cytosol. ATP:uridine 5'-phosphotransferase (EC 2.7.1.48), encoded by 1591_._6_._peg_._509.
- ITP + Uridine <-> H+ + IDP + UMP in the cytosol. ITP:uridine 5'-phosphotransferase (EC 2.7.1.48), encoded by 1591_._6_._peg_._509.
- ITP + Cytidine <-> CMP + H+ + IDP in the cytosol. ITP:cytidine 5'-phosphotransferase (EC 2.7.1.48), encoded by 1591_._6_._peg_._885.
- H2O + S-Dihydroorotate <-> H+ + N-Carbamoyl-L-aspartate in the cytosol. (S)-Dihydroorotate amidohydrolase (EC 3.5.2.3), encoded by 1591_._6_._peg_._1334.
- GTP + Cytidine <-> GDP + CMP + H+ in the cytosol. GTP:cytidine 5'-phosphotransferase (EC 2.7.1.-, 2.7.1.48), encoded by 1591_._6_._peg_._509.
- H2O + 2',3'-Cyclic CMP -> H+ + 3'-CMP in the cytosol. 2',3'-Cyclic CMP 3'-nucleotidohydrolase (EC 3.1.4.16), encoded by 1591_._6_._peg_._872.
- H2O + 2',3'-Cyclic UMP -> H+ + 3'-UMP in the cytosol. 2',3'-Cyclic UMP 3'-nucleotidohydrolase (EC 3.1.4.16), encoded by 1591_._6_._peg_._872.
- H2O + ATP + L-Glutamine + UTP -> ADP + Phosphate + L-Glutamate + CTP + 2 H+ in the cytosol. UTP:L-glutamine amido-ligase (ADP-forming) (EC 6.3.4.2), encoded by 1591_._6_._peg_._175.
- ATP + NH3 + UTP <-> ADP + Phosphate + CTP + 2 H+ in the cytosol. UTP:ammonia ligase(ADP-forming) (EC 6.3.4.2), encoded by 1591_._6_._peg_._175.
- H2O + 2 ATP + L-Glutamine + H2CO3 -> 2 ADP + Phosphate + L-Glutamate + 2 H+ + Carbamoylphosphate in the cytosol. hydrogen-carbonate:L-glutamine amido-ligase (ADP-forming, carbamate-phosphorylating) (EC 6.3.5.5), encoded by (1591_._6_._peg_._1093 or 1591_._6_._peg_._1095 or 1591_._6_._peg_._1332) and (1591_._6_._peg_._1096 or 1591_._6_._peg_._1333).
- L-Aspartate + Carbamoylphosphate -> Phosphate + H+ + N-Carbamoyl-L-aspartate in the cytosol. Carbamoyl-phosphate:L-aspartate carbamoyltransferase (EC 2.1.3.2), encoded by 1591_._6_._peg_._1335.
- ATP + Cytidine <-> ADP + CMP + H+ in the cytosol. ATP:cytidine 5'-phosphotransferase (EC 2.7.1.-, 2.7.1.213, 2.7.1.48), encoded by 1591_._6_._peg_._509.
- UTP + Cytidine <-> UDP + CMP + H+ in the cytosol. UTP:cytidine 5'-phosphotransferase (EC 2.7.1.48), encoded by 1591_._6_._peg_._509.
- H2O + H+ + Deoxycytidine -> NH3 + Deoxyuridine in the cytosol. Deoxycytidine aminohydrolase (EC 3.5.4.14, 3.5.4.5), encoded by 1591_._6_._peg_._1302.
- H2O + H+ + Cytidine -> NH3 + Uridine in the cytosol. Cytidine aminohydrolase (EC 3.5.4.5), encoded by 1591_._6_._peg_._1302.
- Phosphate + Uridine <-> Uracil + Ribose 1-phosphate in the cytosol. Uridine:phosphate alpha-D-ribosyltransferase (EC 2.4.2.2, 2.4.2.3), encoded by 1591_._6_._peg_._1015.
- Uracil + ribose-5-phosphate -> H2O + Pseudouridine 5'-phosphate in the cytosol. uracil hydro-lyase (adding D-ribose 5-phosphate;pseudouridine-5'-phosphate-forming) (EC 3.2.-.-, 4.2.1.70), encoded by 1591_._6_._peg_._1097 and 1591_._6_._peg_._705 and 1591_._6_._peg_._882.
- Uracil + PRPP -> PPi + H+ + UMP in the cytosol. UMP:diphosphate phospho-alpha-D-ribosyltransferase (EC 2.4.2.9), encoded by (1591_._6_._peg_._1336 or 1591_._6_._peg_._494) and 1591_._6_._peg_._678.

Genes: 1591_._6_._peg_._885, 1591_._6_._peg_._99, 1591_._6_._peg_._1338, 1591_._6_._peg_._154, 1591_._6_._peg_._1339, 1591_._6_._peg_._1484, 1591_._6_._peg_._1334, 1591_._6_._peg_._509, 1591_._6_._peg_._872, 1591_._6_._peg_._674, 1591_._6_._peg_._1097, 1591_._6_._peg_._705, 1591_._6_._peg_._882, 1591_._6_._peg_._1336, 1591_._6_._peg_._494, 1591_._6_._peg_._678, 1591_._6_._peg_._175, 1591_._6_._peg_._1335, 1591_._6_._peg_._1093, 1591_._6_._peg_._1095, 1591_._6_._peg_._1332, 1591_._6_._peg_._1096, 1591_._6_._peg_._1333, 1591_._6_._peg_._1015, 1591_._6_._peg_._1294, 1591_._6_._peg_._1302, 1591_._6_._peg_._1698, 1591_._6_._peg_._245, 1591_._6_._peg_._271, 1591_._6_._peg_._307, 1591_._6_._peg_._368, 1591_._6_._peg_._599, 1591_._6_._peg_._818